ABC transporters - Aminipila luticellarii
KEGG pathway amij02010
Organism: Aminipila luticellarii (Prokaryotes > Bacteria > Clostridia > Aminipila)
The steps and any description are KEGG's general ones. This genome's genes are matched to them by orthology.
Class: Environmental Information Processing > Membrane transport

[Interactions and regulation (reference wiring, genes placed by orthology)]
- Orthophosphate is linked to the complex of pstB + pstA + pstC + EQM06_12145 [pstS] (relation type not given).
- L-Glutamine is linked to the complex of EQM06_03735 [glnQ] + EQM06_03730 [glnP] + EQM06_03725 [glnH] (relation type not given).
- Lipopolysaccharide is linked to EQM06_01025 [wzm] (relation type not given).
- Spermidine/Putrescine is linked to the complex of EQM06_02900 [potA]/EQM06_04640 [potA] + EQM06_02905 [potB]/EQM06_04630 [potB] + EQM06_02910 [potC]/EQM06_04635 [potC] + EQM06_02915 [potD]/EQM06_04625 [potD] (relation type not given).
- L-Valine/L-Leucine/L-Isoleucine is linked to the complex of EQM06_05155 [livF]/EQM06_10435 [livF] + EQM06_05150 [livG]/EQM06_10430 [livG] + EQM06_05145 [livM]/EQM06_10425 [livM] + EQM06_05140 [livH]/EQM06_10420 [livH] + EQM06_05135 [livK]/EQM06_10415 [livK]/EQM06_10825 [livK] (relation type not given).
- Bacitracin is linked to the complex of EQM06_10860 [braD] + EQM06_10855 [braE] (relation type not given).
- D-Methionine is linked to the complex of EQM06_04770 [metN]/EQM06_10515 [metN] + EQM06_04775 [metI]/EQM06_10510 [metI] + EQM06_04785 [metQ]/EQM06_10505 [metQ] (relation type not given).
- Adenosine/Inosine/Uridine is linked to the complex of EQM06_01700 [bmpA]/EQM06_04855 [bmpA] + EQM06_01715 [nupC]/EQM06_04870 [nupC] + EQM06_01705 [nupA]/EQM06_04860 [nupA] + EQM06_01710 [nupB]/EQM06_04865 [nupB] (relation type not given).
- Zinc cation is linked to the complex of EQM06_04005 [znuC]/EQM06_06625 [znuC] + EQM06_04010 [znuB]/EQM06_06620 [znuB] + EQM06_04000 [znuA]/EQM06_06630 [znuA] (relation type not given).
- AI-2/D-Ribose/D-Xylose is linked to the complex of EQM06_09135 [rbsA] + EQM06_09130 [rbsC] + rbsB (relation type not given).
- Cobalt ion is linked to the complex of cbiQ + EQM06_12180 [cbiM] + EQM06_12175 [cbiO] + EQM06_12185 [cbiN] (relation type not given).
- Nickel is linked to the complex of cbiQ + EQM06_12180 [cbiM] + EQM06_12175 [cbiO] (relation type not given).
- Biotin is linked to EQM06_10360 [bioY] (relation type not given).
- Biotin is linked to the complex of EQM06_00860 [ecfT]/EQM06_01920 [ecfT]/EQM06_04180 [ecfT] + EQM06_01910 [ecfA1] + EQM06_10360 [bioY] + EQM06_01915 [ecfA2] (relation type not given).

[Genes]
- EQM06_02915: spermidine/putrescine ABC transporter substrate-binding protein [K11069]
- EQM06_04625: extracellular solute-binding protein [K11069]
- EQM06_02910: ABC transporter permease [K11070]
- EQM06_04635: ABC transporter permease [K11070]
- EQM06_02905: ABC transporter permease [K11071]
- EQM06_04630: ABC transporter permease [K11071]
- EQM06_02900: ABC transporter ATP-binding protein [K11072; EC 7.6.2.11]
- EQM06_04640: ABC transporter ATP-binding protein [K11072; EC 7.6.2.11]
- EQM06_01700: BMP family ABC transporter substrate-binding protein [K07335]
- EQM06_04855: BMP family ABC transporter substrate-binding protein [K07335]
- EQM06_01710: ABC transporter permease [K23535]
- EQM06_04865: ABC transporter permease [K23535]
- EQM06_01715: ABC transporter permease [K23536]
- EQM06_04870: ABC transporter permease [K23536]
- EQM06_01705: ABC transporter ATP-binding protein [K23537]
- EQM06_04860: ABC transporter ATP-binding protein [K23537]
- rbsB (EQM06_09125): ribose ABC transporter substrate-binding protein RbsB [K10439]
- EQM06_09130: ribose ABC transporter permease [K10440]
- EQM06_09135: sugar ABC transporter ATP-binding protein [K10441; EC 7.5.2.7]
- EQM06_09140: D-ribose pyranase [K06726; EC 5.4.99.62]
- EQM06_12145: phosphate ABC transporter substrate-binding protein [K02040]
- pstC (EQM06_12140): phosphate ABC transporter permease subunit PstC [K02037]
- pstA (EQM06_12135): phosphate ABC transporter permease PstA [K02038]
- pstB (EQM06_12130): phosphate ABC transporter ATP-binding protein [K02036; EC 7.3.2.1]
- EQM06_03725: basic amino acid ABC transporter substrate-binding protein [K10036]
- EQM06_03730: amino acid ABC transporter permease [K10037]
- EQM06_03735: amino acid ABC transporter ATP-binding protein [K10038; EC 7.4.2.1]
- EQM06_05135: ABC transporter substrate-binding protein [K01999]
- EQM06_10415: amino acid ABC transporter substrate-binding protein [K01999]
- EQM06_10825: hypothetical protein [K01999]
- EQM06_05140: branched-chain amino acid ABC transporter permease [K01997]
- EQM06_10420: branched-chain amino acid ABC transporter permease [K01997]
- EQM06_05145: branched-chain amino acid ABC transporter permease [K01998]
- EQM06_10425: branched-chain amino acid ABC transporter permease [K01998]
- EQM06_05150: ABC transporter ATP-binding protein [K01995]
- EQM06_10430: ABC transporter ATP-binding protein [K01995]
- EQM06_05155: ABC transporter ATP-binding protein [K01996]
- EQM06_10435: ABC transporter ATP-binding protein [K01996]
- EQM06_04785: MetQ/NlpA family ABC transporter substrate-binding protein [K02073]
- EQM06_10505: ABC transporter substrate-binding protein [K02073]
- EQM06_04775: ABC transporter permease [K02072]
- EQM06_10510: ABC transporter permease [K02072]
- EQM06_04770: ATP-binding cassette domain-containing protein [K02071]
- EQM06_10515: ATP-binding cassette domain-containing protein [K02071]
- EQM06_04000: ABC transporter substrate-binding protein [K09815]
- EQM06_06630: zinc ABC transporter substrate-binding protein [K09815]
- EQM06_04010: metal ABC transporter permease [K09816]
- EQM06_06620: metal ABC transporter permease [K09816]
- EQM06_04005: ABC transporter ATP-binding protein [K09817; EC 7.2.2.20]
- EQM06_06625: ABC transporter ATP-binding protein [K09817; EC 7.2.2.20]
- EQM06_12185: cobalt ABC transporter [K02009]
- EQM06_12180: energy-coupling factor ABC transporter permease [K02007]
- cbiQ (EQM06_12170): cobalt ECF transporter T component CbiQ [K02008]
- EQM06_12175: energy-coupling factor ABC transporter ATP-binding protein [K02006]
- EQM06_10360: biotin transporter BioY [K03523]
- EQM06_00860: energy-coupling factor transporter transmembrane protein EcfT [K16785]
- EQM06_01920: energy-coupling factor transporter transmembrane protein EcfT [K16785]
- EQM06_04180: energy-coupling factor transporter transmembrane protein EcfT [K16785]
- EQM06_01910: energy-coupling factor transporter ATPase [K16786; EC 7.-.-.-]
- EQM06_01915: energy-coupling factor transporter ATPase [K16787; EC 7.-.-.-]
- EQM06_01025: ABC transporter permease [K09690]
- EQM06_10855: ABC transporter permease [K19084]
- EQM06_10860: ABC transporter ATP-binding protein [K19083]
- EQM06_04750: ABC transporter permease [K09811]
- ftsE (EQM06_04745): cell division ATP-binding protein FtsE [K09812]
- EQM06_07895: hypothetical protein [K16919]
- EQM06_07890: ABC transporter ATP-binding protein [K16921]
- EQM06_06605: ABC transporter ATP-binding protein [K14698; EC 7.-.-.-]
- EQM06_06600: ABC transporter ATP-binding protein [K14699; EC 7.-.-.-]
- EQM06_02415: ABC transporter ATP-binding protein [K18887]
- EQM06_03400: ABC transporter ATP-binding protein [K18887]
- EQM06_05800: ABC transporter ATP-binding protein [K18887]
- EQM06_02410: ABC transporter ATP-binding protein [K18888]
- EQM06_03395: ABC transporter ATP-binding protein [K18888]
- EQM06_05805: ABC transporter ATP-binding protein [K18888]
- abc-f (EQM06_04425): ABC-F type ribosomal protection protein [K19350]
